# Histidine metabolism - Bacillus mycoides WSBC 10204
KEGG pathway bww00340
Organism: Bacillus mycoides WSBC 10204 (Prokaryotes > Bacteria > Bacilli > Bacillus)
Genes are placed on KEGG's reference pathway by orthology. The organism may not use every step.
Class: Metabolism > Amino acid metabolism

Histidine biosynthesis, PRPP => histidine (module M00026, complete in this genome)
(1) 5-Phospho-alpha-D-ribose 1-diphosphate <=> 1-(5-Phospho-D-ribosyl)-ATP. 1-(5-Phospho-D-ribosyl)-ATP + Diphosphate <=> ATP + 5-Phospho-alpha-D-ribose 1-diphosphate (R01071, EC 2.4.2.17). Catalysed by ATP phosphoribosyltransferase: hisG (bwei_3592); ATP phosphoribosyltransferase regulatory subunit: hisZ (bwei_3593).
(2) 1-(5-Phospho-D-ribosyl)-ATP => Phosphoribosyl-AMP. 1-(5-Phospho-D-ribosyl)-ATP + H2O <=> Phosphoribosyl-AMP + Diphosphate (R04035, EC 3.6.1.31). Catalysed by phosphoribosyl-ATP pyrophosphohydrolase: hisE (bwei_3585).
(3) Phosphoribosyl-AMP => 5-(5-Phospho-D-ribosylaminoformimino)-1-(5-phosphoribosyl)-imidazole-4-carboxamide. Phosphoribosyl-AMP + H2O <=> 5-(5-Phospho-D-ribosylaminoformimino)-1-(5-phosphoribosyl)-imidazole-4-carboxamide (R04037, EC 3.5.4.19). Catalysed by phosphoribosyl-AMP cyclohydrolase: hisI (bwei_3586).
(4) 5-(5-Phospho-D-ribosylaminoformimino)-1-(5-phosphoribosyl)-imidazole-4-carboxamide <=> N-(5'-Phospho-D-1'-ribulosylformimino)-5-amino-1-(5''-phospho-D-ribosyl)-4-imidazolecarboxamide (R04640, EC 5.3.1.16). Catalysed by phosphoribosylformimino-5-aminoimidazole carboxamide ribotide isomerase: hisA (bwei_3588).
(5) N-(5'-Phospho-D-1'-ribulosylformimino)-5-amino-1-(5''-phospho-D-ribosyl)-4-imidazolecarboxamide => D-erythro-1-(Imidazol-4-yl)glycerol 3-phosphate. N-(5'-Phospho-D-1'-ribulosylformimino)-5-amino-1-(5''-phospho-D-ribosyl)-4-imidazolecarboxamide + L-Glutamine <=> D-erythro-1-(Imidazol-4-yl)glycerol 3-phosphate + 1-(5'-Phosphoribosyl)-5-amino-4-imidazolecarboxamide + L-Glutamate (R04558, EC 4.3.2.10). Catalysed by imidazole glycerol-phosphate synthase subunit HisF: hisF (bwei_3587); imidazole glycerol-phosphate synthase subunit HisH: hisH (bwei_3589).
(6) D-erythro-1-(Imidazol-4-yl)glycerol 3-phosphate => 3-(Imidazol-4-yl)-2-oxopropyl phosphate. D-erythro-1-(Imidazol-4-yl)glycerol 3-phosphate <=> 3-(Imidazol-4-yl)-2-oxopropyl phosphate + H2O (R03457, EC 4.2.1.19). Catalysed by imidazoleglycerol-phosphate dehydratase: hisB (bwei_3590).
(7) 3-(Imidazol-4-yl)-2-oxopropyl phosphate <=> L-Histidinol phosphate. L-Histidinol phosphate + 2-Oxoglutarate <=> 3-(Imidazol-4-yl)-2-oxopropyl phosphate + L-Glutamate (R03243, EC 2.6.1.9). Catalysed by histidinol-phosphate aminotransferase: hisC1 (bwei_2075), hisC2 (bwei_3473).
(8) L-Histidinol phosphate => L-Histidinol. L-Histidinol phosphate + H2O <=> L-Histidinol + Orthophosphate (R03013, EC 3.1.3.15). Catalysed by histidinol-phosphatase (PHP family): hisJ (bwei_3584).
(9) L-Histidinol => L-Histidinal. L-Histidinol + NAD+ <=> L-Histidinal + NADH + H+ (R03012, EC 1.1.1.23). Catalysed by histidinol dehydrogenase: hisD (bwei_3591).
(10) L-Histidinal => L-Histidine. L-Histidinal + H2O + NAD+ <=> L-Histidine + NADH + H+ (R01163, EC 1.1.1.23). Catalysed by histidinol dehydrogenase: hisD.

Histidine degradation, histidine => N-formiminoglutamate => glutamate (module M00045, complete in this genome)
(1) L-Histidine => Urocanate. L-Histidine <=> Urocanate + Ammonia (R01168, EC 4.3.1.3). Catalysed by histidine ammonia-lyase: hutH (bwei_1304).
(2) Urocanate => 4-Imidazolone-5-propanoate. 4-Imidazolone-5-propanoate <=> Urocanate + H2O (R02914, EC 4.2.1.49). Catalysed by urocanate hydratase: hutU (bwei_1305).
(3) 4-Imidazolone-5-propanoate => N-Formimino-L-glutamate. 4-Imidazolone-5-propanoate + H2O <=> N-Formimino-L-glutamate (R02288, EC 3.5.2.7). Catalysed by imidazolonepropionase: hutI1 (bwei_1306).
(4) N-Formimino-L-glutamate => N-Formyl-L-glutamate. Reaction R02286. No gene is listed for this step.
(5) N-Formyl-L-glutamate => L-Glutamate. Reaction R00525. No gene is listed for this step.
* Alternative to steps 4-5: N-Formimino-L-glutamate => L-Glutamate. N-Formimino-L-glutamate + H2O <=> L-Glutamate + Formamide (R02285, EC 3.5.3.8). Catalysed by formiminoglutamase: hutG (bwei_1307).

Further reactions
* Imidazole-4-acetaldehyde => Imidazole-4-acetate. Imidazole-4-acetaldehyde + NAD+ + H2O <=> Imidazole-4-acetate + NADH + H+ (R04065, EC 1.2.1.3). Catalysed by aldehyde dehydrogenase (NAD+): aldA1 (bwei_1385), aldA2 (bwei_2198), ywdH (bwei_3724).

Modules complete in this genome
* Histidine biosynthesis, PRPP => histidine (M00026)
* Histidine degradation, histidine => N-formiminoglutamate => glutamate (M00045)
